DNA replication - Brevibacterium sp. CS2
KEGG pathway bri03030
Organism: Brevibacterium sp. CS2 (Prokaryotes > Bacteria > Actinomycetota > Brevibacterium)
Genes are placed on KEGG's reference pathway by orthology. The organism may not use every step.
Class: Genetic Information Processing > Replication and repair

[Genes]
- FDF13_10890: DEDD exonuclease domain-containing protein [K02342; EC 2.7.7.7]
- dnaE (FDF13_12565): DNA polymerase III subunit alpha [K02337; EC 2.7.7.7]
- FDF13_01340: DNA polymerase III subunit gamma and tau [K02343; EC 2.7.7.7]
- FDF13_01170: DNA polymerase III subunit delta' [K02341; EC 2.7.7.7]
- holA (FDF13_12135): DNA polymerase III subunit delta [K02340; EC 2.7.7.7]
- FDF13_03920: DNA polymerase III subunit beta [K02338; EC 2.7.7.7]
- dnaB (FDF13_04055): replicative DNA helicase [K02314; EC 5.6.2.3]
- FDF13_12260: DNA primase [K02316; EC 2.7.7.101]
- FDF13_04030: single-stranded DNA-binding protein [K03111]
- FDF13_09520: single-stranded DNA-binding protein [K03111]
- FDF13_11410: ribonuclease HI [K03469; EC 3.1.26.4]
- FDF13_13715: ribonuclease HII [K03470; EC 3.1.26.4]
- ligA (FDF13_14290): NAD-dependent DNA ligase LigA [K01972; EC 6.5.1.2]
